DTDP-L-rhamnose biosynthesis in Arcticibacterium luteifluviistationis

Class: Carbohydrate biosynthesis. Proteins placed by automatic annotation (unreviewed entries).

Member: dTDP-4-dehydrorhamnose 3,5-epimerase (EC 5.1.3.13). Genes: rfbC (DJ013_21665, A0A2Z4GGY4), rfbC (DJ013_21255, A0A2Z4GHU6)
  dTDP-4-dehydro-6-deoxy-alpha-D-glucose = dTDP-4-dehydro-beta-L-rhamnose [RHEA:16969]
Member: dTDP-4-dehydrorhamnose reductase (EC 1.1.1.133). Genes: DJ013_09155 (A0A2Z4GB71)
  dTDP-beta-L-rhamnose + NADP(+) = dTDP-4-dehydro-beta-L-rhamnose + NADPH + H(+) [RHEA:21796]
